Metabolic network bigg_iAM_Pf480 of Plasmodium falciparum (isolate 3D7): one group of reactions.

- HCO3 equilibration reaction (HCO3E): hydrogencarbonate + H(+) <=> CO2 + H2O [cytoplasm]. Genes: CA
- Methylglyoxal synthase (MGSA): dihydroxyacetone phosphate => methylglyoxal + phosphate [cytoplasm]
- Methylglyoxal synthase(apicoplast) (MGSAc): dihydroxyacetone phosphate => methylglyoxal + phosphate [chloroplast]
- Porphobilinogen synthase (PPBNGS): 2 5-aminolevulinate => H(+) + porphobilinogen + 2 H2O [cytoplasm]
- Porphobilinogen synthase (PPBNGS_h): 2 5-aminolevulinate => H(+) + porphobilinogen + 2 H2O [chloroplast]. Genes: PF3D7_1440200
- Tetrahydrobiopterin-4a-carbinolamine dehydratase (THBPT4ACAMDASE): (4aS,6R)-4a-hydroxy-L-erythro-5,6,7,8-tetrahydrobiopterin => (6R)-L-erythro-6,7-dihydrobiopterin + H2O [cytoplasm]. Genes: PCD
- Uroporphyrinogen-III synthase (UPP3S): hydroxymethylbilane => uroporphyrinogen III + H2O [cytoplasm]
- Uroporphyrinogen III synthase (UPP3S_1): hydroxymethylbilane => uroporphyrinogen III + H2O [chloroplast]. Genes: PBGD
- 3-hydroxyacyl-[acyl-carrier-protein] dehydratase (n-C10:0) (3HAD100_1): (R)-3-Hydroxydecanoyl-[acyl-carrier protein] => Trans-Dec-2-enoyl-[acyl-carrier protein] + H2O [chloroplast]. Genes: FabZ
- 3-hydroxyacyl-[acyl-carrier-protein] dehydratase (n-C12:0) (3HAD120_1): (R)-3-Hydroxydodecanoyl-[acyl-carrier protein] => trans-Dodec-2-enoyl-[acp] + H2O [chloroplast]. Genes: FabZ
- 3-hydroxyacyl-[acyl-carrier-protein] dehydratase (n-C14:0) (3HAD140_1): (3R)-3-Hydroxytetradecanoyl-[acyl-carrier protein] => Trans-Tetradec-2-enoyl-[acyl-carrier protein] + H2O [chloroplast]. Genes: FabZ
- 3-hydroxyacyl-[acyl-carrier-protein] dehydratase (n-C16:0) (3HAD160_1): R-3-hydroxypalmitoyl-[acyl-carrier protein] => trans-Hexadec-2-enoyl-[acp] + H2O [chloroplast]. Genes: FabZ
- 3-hydroxyacyl-[acyl-carrier-protein]dehydratase(n-C4:0),apicoplast (3HAD40c): (3R)-3-Hydroxyacyl-[acyl-carrier protein] => But-2-enoyl-[acyl-carrier protein] + H2O [chloroplast]. Genes: FabZ
- 3-hydroxyacyl-[acyl-carrier-protein] dehydratase (n-C6:0) (3HAD60_1): (R)-3-Hydroxyhexanoyl-[acyl-carrier protein] => Trans-Hex-2-enoyl-[acyl-carrier protein] + H2O [chloroplast]. Genes: FabZ
- 3-hydroxyacyl-[acyl-carrier-protein] dehydratase (n-C8:0) (3HAD80_1): (R)-3-Hydroxyoctanoyl-[acyl-carrier protein] => Trans-Oct-2-enoyl-[acyl-carrier protein] + H2O [chloroplast]. Genes: FabZ
- 3-dehydroquinate synthase (DHQS): 7-phospho-2-dehydro-3-deoxy-D-arabino-heptonate => 3-dehydroquinate + phosphate [cytoplasm]
- 3-dehydroquinate dehydratase, irreversible (DHQTi): 3-dehydroshikimate + H2O <=> 3-dehydroquinate [cytoplasm]
- Aconitase (half-reaction A, Citrate hydro-lyase) (ACONTa): cis-aconitate + H2O <=> citrate [cytoplasm]. Genes: IRP
- Citrate hydro-lyase (cis-aconitate-forming) (ACN_a_m): cis-aconitate + H2O <=> citrate [mitochondrion]. Genes: IRP
- GDP-D-mannose dehydratase (GMAND): GDP-alpha-D-mannose => GDP-4-dehydro-alpha-D-rhamnose + H2O [cytoplasm]. Genes: GMD
- Aconitase (half-reaction B, Isocitrate hydro-lyase) (ACONTb): cis-aconitate + H2O <=> isocitrate(3-) [cytoplasm]. Genes: IRP
- Isocitrate hydro-lyase (cis-aconitate-forming) (ACN_b_m): cis-aconitate + H2O <=> isocitrate(3-) [mitochondrion]. Genes: IRP
- 6-pyruvoyltetrahydropterin synthase (PTHPS): 7,8-dihydroneopterin 3'-triphosphate => H(+) + triphosphate + 6-pyruvoyl-5,6,7,8-tetrahydropterin [cytoplasm]. Genes: PTPS
- O-succinylbenzoate-CoA synthase (SUCBZS): 2-succinyl-6-hydroxycyclohexa-2,4-diene-1-carboxylic acid => 2-succinylbenzoate + 2 H(+) + H2O [cytoplasm]
- 2-succinyl-6-hydroxy-2,4-cyclohexadiene 1-carboxylate synthase (SHCHCS3): 2 H(+) + 5-enolpyruvoyl-6-hydroxy-2-succinyl-cyclohex-3-ene-1-carboxylate => 2-succinyl-6-hydroxycyclohexa-2,4-diene-1-carboxylic acid + pyruvate [cytoplasm]
- YUMP synthetase (YUMPS): alpha-D-ribofuranose 5-phosphate + uracil <=> 2 H(+) + psi-UMP + H2O [cytoplasm]. Genes: CBF5
- 3-hydroxyacyl-CoA dehydratase (3-hydroxyisobutyryl-CoA) (mitochondria) (ECOAH12): 2-methylpropenoyl-CoA + H2O => (S)-3-hydroxyisobutanoyl-CoA [cytoplasm]. Genes: PF3D7_1017200 or PF3D7_1425200
- 2 Methylprop 2 enoyl CoA 2 Methylbut 2 enoyl CoA (ECOAH9ir): (2E)-2-methylbut-2-enoyl-CoA + H2O => (2S,3S)-3-hydroxy-2-methylbutanoyl-CoA [cytoplasm]. Genes: PF3D7_1017200 or PF3D7_1425200
- Fumarase mitochondrial (FUMm): (S)-malate <=> fumarate + H2O [mitochondrion]. Genes: FH
- Chorismate synthase (CHORS): 5-O-(1-carboxyvinyl)-3-phosphoshikimate => chorismate + phosphate [cytoplasm]. Genes: PF3D7_0623000
- Enolase (ENO): (2R)-2-phosphoglycerate <=> phosphoenolpyruvate + H2O [cytoplasm]. Genes: ENO

Group: Lyases: carbon-oxygen lyases (EC 4.2)
